Galactose metabolism in Brevinema andersonii

Class: Carbohydrate metabolism. Proteins placed by automatic annotation (unreviewed entries).

Member: galactokinase (EC 2.7.1.6). Genes: galK (SAMN02745150_00346, A0A1I1D7L9)
  alpha-D-galactose + ATP = alpha-D-galactose 1-phosphate + ADP + H(+) [RHEA:13553]
Member: UDP-glucose--hexose-1-phosphate uridylyltransferase (EC 2.7.7.12). Genes: galT (SAMN02745150_00347, A0A1I1D7P2)
  alpha-D-galactose 1-phosphate + UDP-alpha-D-glucose = alpha-D-glucose 1-phosphate + UDP-alpha-D-galactose [RHEA:13989]
Member: UDP-glucose 4-epimerase (EC 5.1.3.2). Genes: SAMN02745150_00525 (A0A1I1DI97)
  UDP-alpha-D-glucose = UDP-alpha-D-galactose [RHEA:22168]
